Organism: Halalkalibacter nanhaiisediminis. Proteins placed by automatic annotation (unreviewed entries).

Sub-pathway: AMP from IMP
Step 1 of 2: adenylosuccinate synthase (EC 6.3.4.4). Genes: purA (IQ10_00047, A0A562QS99)
  IMP + L-aspartate + GTP = N(6)-(1,2-dicarboxyethyl)-AMP + GDP + phosphate + 2 H(+) [RHEA:15753]
Step 2 of 2: adenylosuccinate lyase (EC 4.3.2.2). Genes: IQ10_02640 (A0A562QH36)
  N(6)-(1,2-dicarboxyethyl)-AMP = fumarate + AMP [RHEA:16853]
  (2S)-2-[5-amino-1-(5-phospho-beta-D-ribosyl)imidazole-4-carboxamido]succinate = 5-amino-1-(5-phospho-beta-D-ribosyl)imidazole-4-carboxamide + fumarate [RHEA:23920]

Pathway: AMP biosynthesis via de novo pathway (purine metabolism) in Halalkalibacter nanhaiisediminis.
